Methylglyoxal degradation in Tubulinosema ratisbonensis

Class: Secondary metabolite metabolism. Proteins placed by automatic annotation (unreviewed entries).

Sub-pathway: (R)-lactate from methylglyoxal
Step 2 of 2: hydroxyacylglutathione hydrolase (EC 3.1.2.6). Genes: TUBRATIS_27000 (A0A437AIF9)
  an S-(2-hydroxyacyl)glutathione + H2O = a 2-hydroxy carboxylate + glutathione + H(+) [RHEA:21864]
